# Degradation of flavonoids - Apibacter sp. B2966
KEGG pathway apib00946
Organism: Apibacter sp. B2966 (Prokaryotes > Bacteria > Bacteroidota > Apibacter)
Projected from a reference pathway through KEGG orthologs, so not all of it need apply to this organism.
Class: Metabolism > Biosynthesis of other secondary metabolites

Flavonoids are polyphenolic compounds with the C6-C3-C6 skeleton structure. Natural flavonoids, including their O-glycoside and C-glycoside forms, are synthesized as plant secondary metabolites and thus ubiquitously found in foods of plant origin. Because of the potential health benefits of dietary flavonoids, there has been much interest in characterizing the involvement of gut microbiome and identifying key metabolites and their interactions. For example, equol metabolized from soy products is known to have estrogenic activity.

Reactions:
Daidzin => Daidzein. Daidzin + H2O <=> Daidzein + beta-D-Glucose (R13051, EC 3.2.1.21). Catalysed by beta-glucosidase: G8C43_03700, G8C43_06425.
Genistin => Genistein. Genistin + H2O <=> Genistein + beta-D-Glucose (R13052, EC 3.2.1.21). Catalysed by beta-glucosidase: G8C43_03700, G8C43_06425.
Isoquercitrin => Quercetin. Isoquercitrin + H2O <=> Quercetin + beta-D-Glucose (R13065, EC 3.2.1.21). Catalysed by beta-glucosidase: G8C43_03700, G8C43_06425.
Naringenin 7-O-beta-D-glucoside => Naringenin. Naringenin 7-O-beta-D-glucoside + H2O <=> Naringenin + beta-D-Glucose (R13081, EC 3.2.1.21). Catalysed by beta-glucosidase: G8C43_03700, G8C43_06425.
